Valine, leucine and isoleucine biosynthesis - Methylobacterium brachiatum
KEGG pathway mbrc00290
Organism: Methylobacterium brachiatum (Prokaryotes > Bacteria > Alphaproteobacteria > Methylobacterium)
Derived from the reference map by orthology, which does not show that the pathway is active here.
Only part of this genome's gene assignments is listed here.
Class: Metabolism > Amino acid metabolism

## Reactions
Pyruvate => (S)-2-Acetolactate. (S)-2-Acetolactate + CO2 <=> 2 Pyruvate (R00226, EC 2.2.1.6). Catalysed by acetolactate synthase I/III small subunit: ilvN (EBB05_17290).
2-Oxobutanoate => (S)-2-Aceto-2-hydroxybutanoate. Pyruvate + 2-Oxobutanoate <=> (S)-2-Aceto-2-hydroxybutanoate + CO2 (R08648, EC 2.2.1.6). Catalysed by acetolactate synthase I/III small subunit: ilvN.
L-Threonine => 2-Oxobutanoate. L-Threonine <=> 2-Oxobutanoate + Ammonia (R00996, EC 4.3.1.19). Catalysed by threonine dehydratase: ilvA (EBB05_11475).
(R)-2-Methylmalate => 2-Methylmaleate. (R)-2-Methylmalate <=> 2-Methylmaleate + H2O (R03896, EC 4.2.1.35). Catalysed by 3-isopropylmalate/(R)-2-methylmalate dehydratase small subunit: leuD (EBB05_02545).
2-Methylmaleate => D-erythro-3-Methylmalate. 2-Methylmaleate + H2O <=> D-erythro-3-Methylmalate (R03898, EC 4.2.1.35). Catalysed by 3-isopropylmalate/(R)-2-methylmalate dehydratase small subunit: leuD.
D-erythro-3-Methylmalate => 2-Oxobutanoate. 2-Oxobutanoate + CO2 + NADH + H+ <=> D-erythro-3-Methylmalate + NAD+ (R00994, EC 1.1.1.85). Catalysed by 3-isopropylmalate dehydrogenase: leuB (EBB05_01620).
alpha-Isopropylmalate <=> 2-Isopropylmaleate. alpha-Isopropylmalate <=> 2-Isopropylmaleate + H2O (R03968, EC 4.2.1.33). Catalysed by 3-isopropylmalate/(R)-2-methylmalate dehydratase small subunit: leuD.
(2R,3S)-3-Isopropylmalate <=> 2-Isopropylmaleate. (2R,3S)-3-Isopropylmalate <=> 2-Isopropylmaleate + H2O (R04001, EC 4.2.1.33). Catalysed by 3-isopropylmalate/(R)-2-methylmalate dehydratase small subunit: leuD.
(2R,3S)-3-Isopropylmalate <=> (2S)-2-Isopropyl-3-oxosuccinate. (2R,3S)-3-Isopropylmalate + NAD+ <=> (2S)-2-Isopropyl-3-oxosuccinate + NADH + H+ (R04426, EC 1.1.1.85). Catalysed by 3-isopropylmalate dehydrogenase: leuB.

## Modules complete in this genome
Isoleucine biosynthesis, threonine => 2-oxobutanoate => isoleucine (M00570)
